# Arginine and proline metabolism - Bipolaris zeicola
KEGG pathway bze00330
Organism: Bipolaris zeicola (Eukaryotes > Fungi > Ascomycetes > Dothideomycetes)
Derived from the reference map by orthology, which does not show that the pathway is active here.
Class: Metabolism > Amino acid metabolism

[Proline biosynthesis, glutamate => proline (module M00015, complete in this genome)]
Step 1: L-Glutamate => L-Glutamyl 5-phosphate. ATP + L-Glutamate <=> ADP + L-Glutamyl 5-phosphate (R00239, EC 2.7.2.11). Catalysed by glutamate 5-kinase: COCCADRAFT_34834.
Step 2: L-Glutamyl 5-phosphate => L-Glutamate 5-semialdehyde. L-Glutamate 5-semialdehyde + Orthophosphate + NADP+ <=> L-Glutamyl 5-phosphate + NADPH + H+ (R03313, EC 1.2.1.41). Catalysed by glutamate-5-semialdehyde dehydrogenase: COCCADRAFT_85975.
Step 3: L-Glutamate 5-semialdehyde <=> (S)-1-Pyrroline-5-carboxylate. L-Glutamate 5-semialdehyde <=> (S)-1-Pyrroline-5-carboxylate + H2O (R03314). Non-enzymatic.
Step 4: (S)-1-Pyrroline-5-carboxylate <=> L-Proline. L-Proline + NADP+ <=> (S)-1-Pyrroline-5-carboxylate + NADPH + H+ (R01251, EC 1.5.1.2). Catalysed by pyrroline-5-carboxylate reductase: COCCADRAFT_34765.

[Polyamine biosynthesis, arginine => ornithine => putrescine (module M00134, complete in this genome)]
Step 1: L-Arginine => L-Ornithine. L-Arginine + H2O <=> L-Ornithine + Urea (R00551, EC 3.5.3.1). Catalysed by arginase: COCCADRAFT_31872.
Step 2: L-Ornithine => Putrescine. L-Ornithine <=> Putrescine + CO2 (R00670, EC 4.1.1.17). Catalysed by ornithine decarboxylase: COCCADRAFT_2131.

[Proline metabolism (module M00972, partly present)]
Step 1: L-Ornithine <=> L-Glutamate 5-semialdehyde. L-Ornithine + 2-Oxoglutarate <=> L-Glutamate 5-semialdehyde + L-Glutamate (R00667, EC 2.6.1.13). Catalysed by ornithine--oxo-acid transaminase: COCCADRAFT_26430, COCCADRAFT_40200.
Step 2: L-Glutamate 5-semialdehyde <=> (S)-1-Pyrroline-5-carboxylate. L-Glutamate 5-semialdehyde <=> (S)-1-Pyrroline-5-carboxylate + H2O (R03314). Non-enzymatic.
Step 3: (S)-1-Pyrroline-5-carboxylate <=> L-Proline. L-Proline + NAD+ <=> (S)-1-Pyrroline-5-carboxylate + NADH + H+ (R01248, EC 1.5.1.2). Catalysed by pyrroline-5-carboxylate reductase: COCCADRAFT_34765. Alternatively: Reaction R01251 (COCCADRAFT_34765), as in step 4 of module M00015.
Step 4: L-Proline => (S)-1-Pyrroline-5-carboxylate. Reaction R01253. No gene is listed for this step.

[Polyamine biosynthesis, arginine => agmatine => putrescine => spermidine (module M00133, partly present)]
Step 1: L-Arginine => Agmatine. Reaction R00566. No gene is listed for this step.
Step 2: Agmatine => Putrescine. Reaction R01157. No gene is listed for this step.
Step 3: New starting compound: S-Adenosyl-L-methionine => S-Adenosylmethioninamine. S-Adenosyl-L-methionine + H+ <=> S-Adenosylmethioninamine + CO2 (R00178, EC 4.1.1.50). Catalysed by S-adenosylmethionine decarboxylase: COCCADRAFT_98672.
Step 4: S-Adenosylmethioninamine + Putrescine => Spermidine. S-Adenosylmethioninamine + Putrescine <=> 5'-Methylthioadenosine + Spermidine (R01920, EC 2.5.1.16). Catalysed by spermidine synthase: COCCADRAFT_6514.

[GABA biosynthesis, eukaryotes, putrescine => GABA (module M00135, partly present)]
Step 1: Putrescine => N-Acetylputrescine. Reaction R01156. No gene is listed for this step.
Step 2: N-Acetylputrescine => N4-Acetylaminobutanal. N-Acetylputrescine + H2O + Oxygen <=> N4-Acetylaminobutanal + Ammonia + Hydrogen peroxide (R04025, EC 1.4.3.4). Catalysed by monoamine oxidase: COCCADRAFT_105976.
Step 3: N4-Acetylaminobutanal => 4-Acetamidobutanoate. N4-Acetylaminobutanal + NAD+ + H2O <=> 4-Acetamidobutanoate + NADH + H+ (R05050, EC 1.2.1.3). Catalysed by aldehyde dehydrogenase (NAD+): COCCADRAFT_103662, COCCADRAFT_104402, COCCADRAFT_106502, COCCADRAFT_112171, COCCADRAFT_2153, COCCADRAFT_40769, COCCADRAFT_41438, COCCADRAFT_6211, COCCADRAFT_7575, COCCADRAFT_91077.
Step 4: 4-Acetamidobutanoate => 4-Aminobutanoate. Reaction R01987. No gene is listed for this step.

[Further reactions]
- L-Glutamate 5-semialdehyde => L-Glutamate. L-Glutamate 5-semialdehyde + NADP+ + H2O <=> L-Glutamate + NADPH + H+ (R13148, EC 1.2.1.88). Catalysed by 1-pyrroline-5-carboxylate dehydrogenase: COCCADRAFT_26668.
- 4-Guanidinobutanamide => 4-Guanidinobutanoate. 4-Guanidinobutanamide + H2O <=> 4-Guanidinobutanoate + Ammonia (R03180, EC 3.5.1.4). Catalysed by amidase: COCCADRAFT_107729, COCCADRAFT_22675, COCCADRAFT_35981, COCCADRAFT_3828, COCCADRAFT_39810, COCCADRAFT_40586, COCCADRAFT_4974, COCCADRAFT_5373, COCCADRAFT_8221, COCCADRAFT_83424, COCCADRAFT_85235, COCCADRAFT_88494, COCCADRAFT_89949.
- 4-Aminobutyraldehyde => 4-Aminobutanoate. 4-Aminobutyraldehyde + NADP+ + H2O <=> 4-Aminobutanoate + NADPH + H+ (R01986, EC 1.2.1.3). Catalysed by aldehyde dehydrogenase (NAD+): COCCADRAFT_103662, COCCADRAFT_104402, COCCADRAFT_106502, COCCADRAFT_112171, COCCADRAFT_2153, COCCADRAFT_40769, COCCADRAFT_41438, COCCADRAFT_6211, COCCADRAFT_7575, COCCADRAFT_91077.
- 4-Aminobutyraldehyde => 4-Aminobutanoate. 4-Aminobutyraldehyde + NAD+ + H2O <=> 4-Aminobutanoate + NADH + H+ (R02549, EC 1.2.1.3). Catalysed by aldehyde dehydrogenase (NAD+): COCCADRAFT_103662, COCCADRAFT_104402, COCCADRAFT_106502, COCCADRAFT_112171, COCCADRAFT_2153, COCCADRAFT_40769, COCCADRAFT_41438, COCCADRAFT_6211, COCCADRAFT_7575, COCCADRAFT_91077.
- Spermidine => 4-Aminobutyraldehyde. Spermidine + Oxygen + H2O <=> 1,3-Diaminopropane + 4-Aminobutyraldehyde + Hydrogen peroxide (R01914, EC 1.5.3.14). Catalysed by polyamine oxidase: COCCADRAFT_41279.
- Spermine => Spermidine. Spermine + Oxygen + H2O <=> Spermidine + 3-Aminopropanal + Hydrogen peroxide (R09076, EC 1.5.3.16). Catalysed by polyamine oxidase: COCCADRAFT_41279.
- L-Glutamate 5-semialdehyde => L-Glutamate. L-Glutamate 5-semialdehyde + NAD+ + H2O <=> L-Glutamate + NADH + H+ (R00245, EC 1.2.1.88). Catalysed by 1-pyrroline-5-carboxylate dehydrogenase: COCCADRAFT_26668.
- (S)-1-Pyrroline-5-carboxylate => L-Glutamate. (S)-1-Pyrroline-5-carboxylate + NAD+ + 2 H2O <=> L-Glutamate + NADH + H+ (R00707, EC 1.2.1.88). Catalysed by 1-pyrroline-5-carboxylate dehydrogenase: COCCADRAFT_26668.
- L-Proline => Hydroxyproline. L-Proline + 2-Oxoglutarate + Oxygen <=> Hydroxyproline + Succinate + CO2 (R01252, EC 1.14.11.2). Catalysed by prolyl 4-hydroxylase: COCCADRAFT_2164.
- L-1-Pyrroline-3-hydroxy-5-carboxylate => Hydroxyproline. Hydroxyproline + NAD+ <=> L-1-Pyrroline-3-hydroxy-5-carboxylate + NADH + H+ (R03291, EC 1.5.1.2). Catalysed by pyrroline-5-carboxylate reductase: COCCADRAFT_34765.
- L-1-Pyrroline-3-hydroxy-5-carboxylate => Hydroxyproline. Hydroxyproline + NADP+ <=> L-1-Pyrroline-3-hydroxy-5-carboxylate + NADPH + H+ (R03293, EC 1.5.1.2). Catalysed by pyrroline-5-carboxylate reductase: COCCADRAFT_34765.
- L-4-Hydroxyglutamate semialdehyde => L-erythro-4-Hydroxyglutamate. L-erythro-4-Hydroxyglutamate + NADH + H+ <=> L-4-Hydroxyglutamate semialdehyde + NAD+ + H2O (R05051, EC 1.2.1.88). Catalysed by 1-pyrroline-5-carboxylate dehydrogenase: COCCADRAFT_26668.
- L-erythro-4-Hydroxyglutamate => (4R)-4-Hydroxy-2-oxoglutarate. L-erythro-4-Hydroxyglutamate + 2-Oxoglutarate <=> (4R)-4-Hydroxy-2-oxoglutarate + L-Glutamate (R05052, EC 2.6.1.1). Catalysed by aspartate aminotransferase, cytoplasmic: COCCADRAFT_34438; aspartate aminotransferase, mitochondrial: COCCADRAFT_89620.
- (4R)-4-Hydroxy-2-oxoglutarate => Glyoxylate + Pyruvate. (4R)-4-Hydroxy-2-oxoglutarate <=> Pyruvate + Glyoxylate (R00471, EC 4.1.3.16). Catalysed by 4-hydroxy-2-oxoglutarate aldolase: COCCADRAFT_109610, COCCADRAFT_37284, COCCADRAFT_9535.
- L-1-Pyrroline-3-hydroxy-5-carboxylate => L-erythro-4-Hydroxyglutamate. L-1-Pyrroline-3-hydroxy-5-carboxylate + NAD+ + 2 H2O <=> L-erythro-4-Hydroxyglutamate + NADH + H+ (R04444, EC 1.2.1.88). Catalysed by 1-pyrroline-5-carboxylate dehydrogenase: COCCADRAFT_26668.
- L-1-Pyrroline-3-hydroxy-5-carboxylate => L-erythro-4-Hydroxyglutamate. L-1-Pyrroline-3-hydroxy-5-carboxylate + NADP+ + 2 H2O <=> L-erythro-4-Hydroxyglutamate + NADPH + H+ (R04445, EC 1.2.1.88). Catalysed by 1-pyrroline-5-carboxylate dehydrogenase: COCCADRAFT_26668.
- D-Proline => 1-Pyrroline-2-carboxylate. D-Proline + Oxygen <=> 1-Pyrroline-2-carboxylate + Hydrogen peroxide (R02894, EC 1.4.3.3). Catalysed by D-amino-acid oxidase: COCCADRAFT_107125, COCCADRAFT_110196, COCCADRAFT_22330, COCCADRAFT_39756.
- Peptide => L-Proline. Peptide + H2O <=> L-Proline + Peptide (R00135, EC 3.4.11.5). Catalysed by proline iminopeptidase: COCCADRAFT_28952.

[Other genes on the map]
- COCCADRAFT_28718: hypothetical protein [K25365; EC 3.5.3.7, 3.5.3.10]
- COCCADRAFT_39903: hypothetical protein [K25365; EC 3.5.3.7, 3.5.3.10]
- COCCADRAFT_81766: hypothetical protein [K25365; EC 3.5.3.7, 3.5.3.10]
- COCCADRAFT_90336: hypothetical protein [K25365; EC 3.5.3.7, 3.5.3.10]

[Modules complete in this genome]
- Polyamine biosynthesis, arginine => ornithine => putrescine (M00134)
- Proline biosynthesis, glutamate => proline (M00015)
